Organism: Manihot esculenta

Inferred computationally, by protein orthology, from the curated rice pathway; names of forms and residue numbers follow that pathway's proteins.

Steps, following the curated links (steps without a link are placed after those that make their inputs):

Step 1: Carotene 7,8-desaturase
Equation: O2 + hydrogen donor + neurosporene => hydrogen acceptor + trans-lycopene + H2O
Compartment: plastid stroma
Catalyst: LOC110620945, 9,9'-di-cis-zeta-carotene desaturase activity (EC 1.3.5.6)
Where:
  trans-lycopene = lycopene
Followed by: step 2

Step 2: trans-lycopene->gamma-carotene
Equation: trans-lycopene => gamma-carotene
Compartment: plastid stroma
Catalyst: LOC110623049
Followed by: step 3

Step 3: gamma-carotene->beta-carotene
Equation: gamma-carotene => beta-carotene
Compartment: plastid stroma
Catalyst: LOC110623049

Step 4: zeaxanthin+NAD(P)H+H++O2->antheraxanthin+NAD(P)++H2O
Equation: zeaxanthin + NAD(P)H + O2 + H+ => antheraxanthin + NAD(P)+ + H2O
Compartment: plastid stroma
Where:
  NAD(P)H = any of NADH, NADPH
  NAD(P)+ = any of NAD+, NADP+
Followed by: step 5

Step 5: antheraxanthin+NAD(P)H+H++O2->violaxanthin+NAD(P)++H2O
Equation: antheraxanthin + NAD(P)H + O2 + H+ => violaxanthin + NAD(P)+ + H2O
Compartment: plastid stroma
Catalyst: LOC110630126, zeaxanthin epoxidase activity (EC 1.14.15.21)
Where:
  violaxanthin = all-trans-violaxanthin
Followed by: step 6

Step 6: violaxanthin+L-ascorbate->antheraxanthin+L-dehydro-ascorbate+H2O
Equation: violaxanthin + L-ascorbate => antheraxanthin + L-dehydro-ascorbate + H2O
Compartment: plastid stroma
Catalyst: LOC110627383 [cytosol], violaxanthin de-epoxidase activity (EC 1.23.5.1)
Followed by: step 5

Step 7: Geranylgeranyl-diphosphate geranylgeranyltransferase
Equation: 2 geranylgeranyl diphosphate => prephytoene diphosphate + PPi
Compartment: plastid stroma
Catalyst: Homologues of phytoene synthase (LOC_OS06G51290.1), 15-cis-phytoene synthase activity
Where:
  geranylgeranyl diphosphate = 2-trans,6-trans,10-trans-geranylgeranyl diphosphate
  prephytoene diphosphate = (1R,2R,3R)-prephytoene diphosphate
  Homologues of phytoene synthase (LOC_OS06G51290.1) = any of LOC110600132, LOC110609953
Followed by: step 8

Step 8: prephytoene diphosphate->phytoene+diphosphate
Equation: prephytoene diphosphate => phytoene + PPi
Compartment: plastid stroma
Catalyst: Homologues of phytoene synthase (LOC_OS06G51290.1), 15-cis-phytoene synthase activity
Where:
  phytoene = all-trans-phytoene

Step 9: delta-carotene->alpha-carotene
Equation: delta-carotene => alpha-carotene
Compartment: plastid stroma
Catalyst: LOC110623049

Step 10: zeinoxanthin+NADPH+O2->lutein+NADP++H2O
Equation: zeinoxanthin + O2 + NADPH => lutein + H2O + NADP+
Compartment: plastid stroma
Catalyst: LOC110620012

Participating genes (7): LOC110600132, LOC110609953, LOC110620012, LOC110620945, LOC110623049, LOC110627383, LOC110630126

Pathway: Carotenoid biosynthesis
Plant Reactome R-MES-1119449; GO: carotenoid biosynthetic process (GO:0016117)

Part of: Secondary metabolism